Organism: Pusillibacter faecalis. Proteins placed by automatic annotation (unreviewed entries).

Member: beta-ketoacyl-[acyl-carrier-protein] synthase III (EC 2.3.1.180). Genes: fabH (MM59RIKEN_20960, A0A810QEW4)
  malonyl-[ACP] + acetyl-CoA + H(+) = 3-oxobutanoyl-[ACP] + CO2 + CoA [RHEA:12080]
Member: 3-oxoacyl-[acyl-carrier-protein] reductase (EC 1.1.1.100). Genes: fabG_3 (MM59RIKEN_20990, A0A810Q9A0)
  a (3R)-hydroxyacyl-[ACP] + NADP(+) = a 3-oxoacyl-[ACP] + NADPH + H(+) [RHEA:17397]
Member: beta-ketoacyl-[acyl-carrier-protein] synthase I (EC 2.3.1.41); beta-ketoacyl-[acyl-carrier-protein] synthase II (EC 2.3.1.179). Genes: fabF (MM59RIKEN_21000, A0A810QGW7)
  a fatty acyl-[ACP] + malonyl-[ACP] + H(+) = a 3-oxoacyl-[ACP] + holo-[ACP] + CO2 [RHEA:22836]
  (9Z)-hexadecenoyl-[ACP] + malonyl-[ACP] + H(+) = 3-oxo-(11Z)-octadecenoyl-[ACP] + holo-[ACP] + CO2 [RHEA:55040]
Other members. Genes: acpP (MM59RIKEN_20910, A0A810QF94), accB (MM59RIKEN_20920, A0A810QK77), acp (MM59RIKEN_23720, A0A810QL56)

Pathway: fatty acid biosynthesis (lipid metabolism) in Pusillibacter faecalis.
